Peptidoglycan recycling in Nonomuraea soli

Class: Cell wall biogenesis. Proteins placed by automatic annotation (unreviewed entries).

Member: anhydro-N-acetylmuramic acid kinase (EC 2.7.1.170). Genes: anmK (HNR30_003749, A0A7W0CJP8)
  1,6-anhydro-N-acetyl-beta-muramate + ATP + H2O = N-acetyl-D-muramate 6-phosphate + ADP + H(+) [RHEA:24952]
